L-threonine degradation via oxydo-reductase pathway in Pseudoduganella lurida

Class: Amino-acid degradation. Proteins placed by automatic annotation (unreviewed entries).

Sub-pathway: glycine from L-threonine
Step 2 of 2: glycine C-acetyltransferase (EC 2.3.1.29). Genes: kbl (IP91_00018, A0A562RKJ2)
  glycine + acetyl-CoA = (2S)-2-amino-3-oxobutanoate + CoA [RHEA:20736]
